choline biosynthesis I

Organism: Arabidopsis lyrata
Source: AlyrataCyc enzyme list, placed on PMN pathways by enzyme name (computationally predicted pathway/genome database)

Identifier: PWY-3385
Pathway class: Choline Biosynthesis
Part of: superpathway of choline biosynthesis
Linked pathways: phosphocholine -> choline biosynthesis III; choline -> glycine betaine biosynthesis III (plants)
Evidence in the reference record: computational
References: PMID 7748903

Summary (from the reference record of this pathway):
General information: Choline is a fundamental metabolite in plants because of its contribution to the synthesis of the membrane phospholipid phosphatidylcholine, which accounts for 40 to 60% of lipids in non-plastid plant membranes [PMID 12215503]. Choline is also a precursor for the formation of glycine betaine (glycine betaine biosynthesis III (plants)) in certain plants such as spinach, where this osmoprotectant is accumulated and confers also tolerance to salinity, drought, and other environmental stresses. In addition choline has been recognized as an essential nutrient for humans [PMID 11481443]. The choline biosynthetic pathway enables plants to decouple choline synthesis from lipid metabolism (Kennedy pathway - diacylglycerol and triacylglycerol biosynthesis) and provides them with the metabolic flexibility to adapt to environmental conditions where large and variable amounts of choline are beneficial for survival [PMID 11461929]. Pathway information: The first step in choline biosynthesis is the direct decarboxylation of serine to ethanolamine [PMID 11461929], which is catalyzed by a serine decarboxylase unique to plants [PMID 14634155]. Ethanolamine is widely recognized as the entrance compound to choline biosynthesis. The synthesis of choline from ethanolamine may take place at three parallel pathways, where three consecutive N-methylation steps are carried out either on free bases, phospho-bases, or phosphatidyl-bases [PMID 11481443]. Although choline biosynthesis accommodates different pathways in plants, most of them share the enzymatic step forming phosphoethanolamine. The N-methylation, catalyzed by the phosphoethanolamine N-methyltransferase (PEAMT), is considered to be the committing step exerting a major control over flux throughout the pathway. It has been demonstrated that the PEAMT of spinach catalyzes all three N-methylations necessary to yield phosphocholine. The confirmed intermediates of this pathway have been determined as monomethyl- and dimethylphosphoethanolamine [PMID 10799484]. However, Weretilnyk and coworkers [PMID 12228655] argued that the N-methylation of those three steps may be exercised by two different enzymes as they found a different behavior of the enzyme(s) in response to different light settings. The pathway displayed (methylation pathway) represents the main biosynthetic route as found in the chenopods family. The N-methylation may also occur species-specific on the free-base level or the phosphatidyl-base level as shown for soybean, castor bean and barley. Consequently, it has been assumed that the reactions embedded in the nucleotide and methylation pathways may be two characteristics of one overall phosphoaminoalcohol pathway for the formation of phosphatidylcholine in plants. The further metabolic fate of phosphocholine is also species-specific. Phosphocholine can either be directly dephosphorylated to release choline as observed in spinach [PMID 12232019] or incorporated into phosphatidylcholine with the subsequent release of choline, as in tobacco [PMID 10806254]. It has also been suggested that the hydrolization of sinapine yielding sinapic acid and cholin (sinapate ester biosynthesis) may contribute to the content of free choline in plants. The biosynthesis of choline appears to be regulated by a feedback response of phosphocholine inhibiting its own synthesis by decreasing N-methyltransferase (PEAMT) activities involved in the pathway [PMID 10799484]. Pre-growth of carrot and soybean suspension cells as well as Lemna paucicostata in choline enriched culture medium caused a significant decrease of methylated derivatives of phosphoethanolamine. In contrast, the activity of PEAMT was considerably increased when plants were exposed to salt stress [PMID 10799484] [PMID 12232019], which is consistent with the high demand for choline as osmoprotectant precursor in such plants.

Reaction steps:
1. H+ + L-serine => ethanolamine + CO2 (EC 4.1.1; RXN-5641)
   no enzyme is linked to this step in the database
2. ethanolamine + ATP => H+ + O-phosphoethanolamine + ADP (EC 2.7.1.82; ETHANOLAMINE-KINASE-RXN)
   enzyme: ethanolamine kinase, encoded by AL6G43400, AL4G20030, AL2G31260, AL2G34180, AL1G48590
3. S-adenosyl-L-methionine + O-phosphoethanolamine => H+ + S-adenosyl-L-homocysteine + N-methylethanolamine phosphate (EC 2.1.1.103; 2.1.1.103-RXN)
   enzyme: phosphoethanolamine N-methyltransferase, encoded by AL6G25160, AL3G31150, AL1G55250, AL2G33350, AL1G14070, AL6G15980
4. S-adenosyl-L-methionine + N-methylethanolamine phosphate => H+ + N-dimethylethanolamine phosphate + S-adenosyl-L-homocysteine (EC 2.1.1.103; RXN-5642)
   no enzyme is linked to this step in the database
5. S-adenosyl-L-methionine + N-dimethylethanolamine phosphate => H+ + phosphocholine + S-adenosyl-L-homocysteine (EC 2.1.1.103; RXN-5643)
   no enzyme is linked to this step in the database
6. phosphocholine + H2O => choline + phosphate (EC 3.1.3.75; RXN-5647; location: periplasm (sensu Gram-negative Bacteria))
   enzyme: phosphocholine phosphatase, encoded by AL1G30060

Genes (12): AL6G43400, AL4G20030, AL2G31260, AL2G34180, AL1G48590, AL6G25160, AL3G31150, AL1G55250, AL2G33350, AL1G14070, AL6G15980, AL1G30060
